One carbon pool by folate - Thermocaproicibacter melissae
KEGG pathway tmel00670
Organism: Thermocaproicibacter melissae (Prokaryotes > Bacteria > Clostridia > Thermocaproicibacter)
The steps and any description are KEGG's general ones. This genome's genes are matched to them by orthology.
Class: Metabolism > Metabolism of cofactors and vitamins

C1-unit interconversion, prokaryotes (module M00140, complete in this genome)
(1) Tetrahydrofolate <=> 5,10-Methylenetetrahydrofolate. 5,10-Methylenetetrahydrofolate + Glycine + H2O <=> Tetrahydrofolate + L-Serine (R00945, EC 2.1.2.1). Catalysed by glycine hydroxymethyltransferase: NOG13_02445.
(2) 5,10-Methylenetetrahydrofolate <=> 5,10-Methenyltetrahydrofolate. 5,10-Methylenetetrahydrofolate + NADP+ <=> 5,10-Methenyltetrahydrofolate + NADPH (R01220, EC 1.5.1.5). Catalysed by methylenetetrahydrofolate dehydrogenase (NADP+) / methenyltetrahydrofolate cyclohydrolase: folD (NOG13_03300).
(3) 5,10-Methenyltetrahydrofolate <=> 10-Formyltetrahydrofolate. 5,10-Methenyltetrahydrofolate + H2O <=> 10-Formyltetrahydrofolate + H+ (R01655, EC 3.5.4.9). Catalysed by methylenetetrahydrofolate dehydrogenase (NADP+) / methenyltetrahydrofolate cyclohydrolase: folD.
(4) 10-Formyltetrahydrofolate <=> Tetrahydrofolate. Tetrahydrofolate + Formate + ATP <=> ADP + Orthophosphate + 10-Formyltetrahydrofolate (R00943, EC 6.3.4.3). Catalysed by formate--tetrahydrofolate ligase: NOG13_03525.

Further reactions
  L-Methionine => S-Adenosyl-L-methionine. Orthophosphate + Diphosphate + S-Adenosyl-L-methionine <=> ATP + L-Methionine + H2O (R00177, EC 2.5.1.6). Catalysed by S-adenosylmethionine synthetase: metK (NOG13_05710).
  5-Methyltetrahydrofolate <=> Tetrahydrofolate. 5-Methyltetrahydrofolate + L-Homocysteine <=> Tetrahydrofolate + L-Methionine (R00946, EC 2.1.1.13). Catalysed by 5-methyltetrahydrofolate--homocysteine methyltransferase: NOG13_08855.
  5,10-Methylenetetrahydrofolate <=> Tetrahydrofolate. 5,10-Methylenetetrahydrofolate + dUMP + NADPH + H+ <=> Tetrahydrofolate + dTMP + NADP+ (R06613, EC 2.1.1.148). Catalysed by thymidylate synthase (FAD): thyX (NOG13_04295).
  5,10-Methylenetetrahydrofolate => 5-Methyltetrahydrofolate. 5-Methyltetrahydrofolate + NAD+ <=> 5,10-Methylenetetrahydrofolate + NADH + H+ (R07168, EC 1.5.1.54). Catalysed by methylenetetrahydrofolate reductase (NADH): metF (NOG13_08845).
  Folinic acid => 5,10-Methenyltetrahydrofolate. ATP + Folinic acid + H+ <=> ADP + Orthophosphate + 5,10-Methenyltetrahydrofolate (R02301, EC 6.3.3.2). Catalysed by 5-formyltetrahydrofolate cyclo-ligase: NOG13_04275.
  5,10-Methenyltetrahydrofolate => Tetrahydrofolate. 5'-Phosphoribosylglycinamide + 5,10-Methenyltetrahydrofolate + H2O <=> 5'-Phosphoribosyl-N-formylglycinamide + Tetrahydrofolate (R04326, EC 2.1.2.2). Catalysed by phosphoribosylglycinamide formyltransferase 1: purN (NOG13_04525).
  10-Formyltetrahydrofolate <=> Tetrahydrofolate. 10-Formyltetrahydrofolate + 5'-Phosphoribosylglycinamide <=> Tetrahydrofolate + 5'-Phosphoribosyl-N-formylglycinamide (R04325, EC 2.1.2.2). Catalysed by phosphoribosylglycinamide formyltransferase 1: purN.
  10-Formyltetrahydrofolate <=> Tetrahydrofolate. 10-Formyltetrahydrofolate + 1-(5'-Phosphoribosyl)-5-amino-4-imidazolecarboxamide <=> Tetrahydrofolate + 1-(5'-Phosphoribosyl)-5-formamido-4-imidazolecarboxamide (R04560, EC 2.1.2.3). Catalysed by phosphoribosylaminoimidazolecarboxamide formyltransferase / IMP cyclohydrolase: NOG13_04515.

Modules complete in this genome
  C1-unit interconversion, prokaryotes (M00140)
